Clusters of the STRING functional association network
Organism: Salinispora tropica CNB-440

Chorismate metabolic process: ABP53510.1, ABP54293.1, aroC, aroK, aroB, aroQ, ABP54793.1, aroA, ABP55690.1, ABP56002.1, aroA-2, ABP56249.1
Chorismate biosynthetic process: ABP54293.1, aroC, aroK, aroB, aroA
Branched-chain amino acid biosynthetic process, and L-serine biosynthetic process: leuA, ABP52748.1, ABP52833.1, ABP52907.1, ilvD, ilvE, ABP53677.1, ABP53698.1, ilvD-2, ABP53703.1, ABP53704.1, ilvC, ABP53706.1, ABP53709.1, ABP53710.1, ABP53713.1, leuC, leuD, ABP55689.1, thrB, ABP56081.1, ABP56082.1, ABP56381.1, ABP56536.1
Valine, leucine and isoleucine biosynthesis: leuA, ilvD, ilvE, ABP53677.1, ilvD-2, ABP53703.1, ABP53704.1, ilvC, ABP53709.1, ABP53710.1, ABP53713.1, leuC, leuD, ABP56381.1
Thiamine pyrophosphate enzyme, and Valine biosynthetic process: ABP53677.1, ABP53703.1, ABP53704.1, ilvC, ABP56381.1
Branched-chain amino acid biosynthesis: ilvD, ilvE, ilvD-2, ABP53710.1, ABP53713.1
Threonine biosynthesis, and Threonine synthase-like: ABP52748.1, ABP55689.1, thrB, ABP56081.1, ABP56082.1
Lysine biosynthesis, and Arginine biosynthesis: ABP52711.1, ABP52712.1, ABP53158.1, argG, ABP53370.1, dapB, dapA, dapF, argC, argJ, argB, argD, ABP54354.1, argR, argG-2, argH, ABP54358.1, asd, lysA, ABP56183.1, dapD, ABP56191.1, ABP56291.1
Arginine biosynthesis: argG, argC, argJ, argB, argD, ABP54354.1, argR, argG-2, argH, ABP54358.1
Arginine biosynthesis: argC, argJ, argB, argD, ABP54354.1
Lysine biosynthesis: ABP52711.1, ABP52712.1, ABP53158.1, dapB, dapA, dapF, asd, lysA, ABP56183.1, dapD, ABP56291.1
Diaminopimelate biosynthesis, and CASTOR, ACT domain: ABP52711.1, ABP52712.1, dapB, dapA, asd
Arginine and proline metabolism, and Nitrogen metabolism: ABP52563.1, ABP52827.1, proA, proB, ABP52945.1, proA-2, ABP53229.1, ABP53398.1, ABP53454.1, ABP53768.1, ABP53769.1, glnD, ABP53772.1, ABP53774.1, ABP53862.1, ABP54655.1, ABP55044.1, ABP55047.1, ABP55064.1, ABP55281.1, ABP55430.1, ABP55431.1, ABP55600.1, ABP55601.1, proC, ABP55766.1, ABP55769.1, ABP55770.1, ABP55773.1, ABP55843.1, ABP55951.1, ABP56036.1, ABP56037.1, ABP56107.1, ABP56108.1, ABP56802.1
Arginine and proline metabolism, and Nitrogen metabolism: ABP52563.1, ABP52827.1, proA, proB, ABP52945.1, proA-2, ABP53229.1, ABP53398.1, ABP53454.1, ABP53862.1, ABP54655.1, ABP55044.1, ABP55047.1, ABP55064.1, ABP55281.1, ABP55430.1, ABP55431.1, ABP55600.1, ABP55601.1, proC, ABP55766.1, ABP55773.1, ABP55843.1, ABP55951.1, ABP56036.1, ABP56037.1, ABP56107.1, ABP56108.1, ABP56802.1
Arginine and proline metabolism, and Ammonia ligase activity: ABP52563.1, ABP52827.1, proA, proB, proA-2, ABP53398.1, ABP53454.1, ABP54655.1, ABP55044.1, ABP55047.1, ABP55281.1, ABP55430.1, ABP55431.1, ABP55600.1, ABP55601.1, proC, ABP55766.1, ABP55773.1, ABP55843.1, ABP55951.1, ABP56036.1, ABP56802.1
Proline metabolic process, and Ammonia ligase activity: ABP52827.1, proA, proB, proA-2, ABP53454.1, ABP54655.1, ABP55600.1, ABP55601.1, proC, ABP55766.1, ABP55773.1, ABP56036.1, ABP56802.1
Ammonia ligase activity, and Glutamate synthase activity: ABP54655.1, ABP55600.1, ABP55601.1, ABP55766.1, ABP55773.1
Proline metabolic process: ABP52827.1, proA, proB, proA-2, ABP53454.1, proC
Chloroalkane and chloroalkene degradation, and Aminotransferase class-III: ABP55044.1, ABP55047.1, ABP55281.1, ABP55430.1, ABP55431.1
Ornithine cyclodeaminase, N-terminal, and Peptidase S33: ABP52945.1, ABP53229.1, ABP53862.1, ABP55064.1, ABP56037.1
Mixed, incl. Regulation of small molecule metabolic process, and GMP biosynthetic process: ABP53768.1, ABP53769.1, glnD, ABP55769.1, ABP55770.1
Citrate cycle (TCA cycle), and Transketolase C-terminal/Pyruvate-ferredoxin oxidoreductase domain II: ABP52592.1, ABP52593.1, ABP52594.1, ABP53175.1, ABP53176.1, ABP53314.1, pckG, ppc, ABP53505.1, ABP53523.1, ABP53692.1, ABP53914.1, ABP54048.1, ABP54172.1, ABP54173.1, ABP54174.1, ABP54548.1, ABP54549.1, ABP54550.1, ABP54587.1, ABP54932.1, ABP54933.1, ABP55499.1, ABP55753.1, ABP55754.1, ABP55803.1, ABP55806.1, ABP55860.1, ABP56031.1, ABP56106.1, ABP56121.1, ABP56123.1, ackA, ABP56126.1, ABP56198.1, ABP56199.1, ABP56200.1, ABP56224.1, ABP56225.1, sucD, sucC, fumC, ABP56673.1, ABP56870.1
Thiamin diphosphate-binding fold, and Pyridine nucleotide-disulphide oxidoreductase, dimerisation domain: ABP52592.1, ABP52593.1, ABP52594.1, ABP53175.1, ABP53176.1, ABP53314.1, pckG, ppc, ABP53505.1, ABP53523.1, ABP53692.1, ABP54048.1, ABP54548.1, ABP54549.1, ABP54550.1, ABP54932.1, ABP54933.1, ABP55753.1, ABP55754.1, ABP55803.1, ABP55806.1, ABP55860.1, ABP56031.1, ABP56106.1, ABP56121.1, ABP56123.1, ackA, ABP56870.1
Oxidoreductase activity, acting on the aldehyde or oxo group of donors, disulfide as acceptor, and e3 binding domain: ABP52592.1, ABP52593.1, ABP52594.1, ABP53314.1, ABP53692.1, ABP54548.1, ABP54549.1, ABP54550.1, ABP54932.1, ABP54933.1, ABP55753.1, ABP55754.1, ABP55803.1, ABP55806.1, ABP56121.1
Oxidoreductase activity, acting on the aldehyde or oxo group of donors, disulfide as acceptor, and e3 binding domain: ABP52592.1, ABP52593.1, ABP52594.1, ABP54548.1, ABP54549.1, ABP54550.1
Dehydrogenase E1 component, and Pyridine nucleotide-disulphide oxidoreductase: ABP54932.1, ABP54933.1, ABP55753.1, ABP55754.1, ABP55803.1, ABP56121.1
Pyruvate ferredoxin/flavodoxin oxidoreductase, and acetyl-CoA metabolic process: ABP53175.1, ABP53176.1, ABP53505.1, ABP53523.1, ABP54048.1, ABP56123.1, ackA
Citrate cycle (TCA cycle): ABP53914.1, ABP54172.1, ABP54173.1, ABP54174.1, ABP54587.1, ABP55499.1, ABP56126.1, ABP56198.1, ABP56199.1, ABP56200.1, ABP56224.1, ABP56225.1, sucD, sucC, fumC, ABP56673.1
Malic enzyme activity, and Tricarboxylic acid cycle: ABP53914.1, ABP56126.1, ABP56225.1, fumC, ABP56673.1
CoA-ligase, and 4Fe-4S binding domain: ABP54172.1, ABP54173.1, ABP54174.1, sucD, sucC
Pentose phosphate pathway, and Glycolysis: ABP52489.1, ABP52615.1, ABP52876.1, ABP53135.1, ABP53138.1, prs, ABP53352.1, eno, ABP53670.1, rbsK, ABP53738.1, zwf, ABP54165.1, ABP54334.1, ABP55397.1, ABP55526.1, tal, ABP55528.1, zwf-2, pgl, tpiA, pgk, ABP55535.1, ABP55594.1, pfp, ABP55708.1, ABP55876.1, ABP55945.1, ABP56026.1, ABP56156.1, ABP56586.1, ABP56900.1, ABP56901.1
Pentose phosphate pathway, and Glycolysis: ABP52489.1, ABP52615.1, prs, ABP53352.1, eno, rbsK, zwf, ABP54165.1, ABP54334.1, ABP55397.1, ABP55526.1, tal, ABP55528.1, zwf-2, pgl, tpiA, pgk, ABP55535.1, ABP55594.1, pfp, ABP55708.1, ABP55876.1, ABP55945.1, ABP56026.1, ABP56156.1, ABP56586.1, ABP56900.1, ABP56901.1
Pentose phosphate pathway, and Glycolysis: ABP52615.1, prs, ABP53352.1, eno, rbsK, ABP54165.1, ABP54334.1, ABP55526.1, tal, ABP55528.1, tpiA, pgk, ABP55535.1, ABP55594.1, pfp, ABP55708.1, ABP55945.1, ABP56156.1, ABP56586.1, ABP56900.1, ABP56901.1
Glycolysis, and Transketolase or transaldolase activity: ABP52615.1, ABP53352.1, eno, ABP55526.1, tal, ABP55528.1, tpiA, pgk, ABP55535.1, ABP55594.1, pfp, ABP56586.1
Glycolysis, and Transketolase or transaldolase activity: ABP52615.1, ABP55526.1, tal, ABP55528.1, pfp
Glycolysis: eno, tpiA, pgk, ABP55535.1, ABP55594.1
Ribose-phosphate pyrophosphokinase, and Pentose phosphate pathway: prs, rbsK, ABP54334.1, ABP55945.1, ABP56156.1, ABP56900.1, ABP56901.1
Structural constituent of ribosome: rplY, rpmB, rpsP, rplS, rpsB, rpsO, ABP54248.1, rpsN, rpmG1, rpmB-2, rpmE2, rpsT, rpmA, rplU, rpmE, rpsI, rplM, rplQ, rpsD, rpsK, rpsM, rpmJ, infA, rplO, rpmD, rpsE, rplR, rplF, rpsH, rpsZ, rplE, rplX, rplN, rpsQ, rpmC, rplP, rpsC, rplV, rpsS, rplB, rplW, rplD, rplC, rpsJ, rpsG, rpsL, rplL, rplJ, rplA, rplK, rpmG2, rpmF-2, ABP56911.1, rplI, rpsR, rpsF
NADPH regeneration: ABP52489.1, zwf, zwf-2, pgl, ABP55876.1
Structural constituent of ribosome: rplY, rpmB, rpsP, rplS, rpsB, rpsO, ABP54248.1, rpsT, rpmA, rplU, rpmE, rpsI, rplM, rplQ, rpsD, rpsK, rpsM, rpmJ, infA, rplO, rpmD, rpsE, rplR, rplF, rpsH, rpsZ, rplE, rplX, rplN, rpsQ, rpmC, rplP, rpsC, rplV, rpsS, rplB, rplW, rplD, rplC, rpsJ, rpsG, rpsL, rplL, rplJ, rplA, rplK, rpmG2, ABP56911.1, rplI, rpsR, rpsF
